Glutathione metabolism in Hymenobacter polaris

Class: Sulfur metabolism. Proteins placed by automatic annotation (unreviewed entries).

Member: gamma-glutamyltransferase (EC 2.3.2.2); glutathione gamma-glutamate hydrolase (EC 3.4.19.13). Genes: ggt (HHL22_15070, A0A7Y0AFQ4)
  an N-terminal (5-L-glutamyl)-[peptide] + an alpha-amino acid = 5-L-glutamyl amino acid + an N-terminal L-alpha-aminoacyl-[peptide] [RHEA:23904]
  glutathione + H2O = L-cysteinylglycine + L-glutamate [RHEA:28807]
  an S-substituted glutathione + H2O = an S-substituted L-cysteinylglycine + L-glutamate [RHEA:59468]
